Chromatin organisation > nucleosome remodeling > SWI/SNF chromatin remodeling complexes > plant-specific components > component LUH
Spirodela polyrhiza, MapMan bin assignment (MapMan store resource 545)

Identifier: 12.4.1.3.4
Parent bin: Chromatin organisation > nucleosome remodeling > SWI/SNF chromatin remodeling complexes > plant-specific components

Genes assigned to this bin (3):
- spipo16g0048800
- spipo27g0017200
- spipo14g0002600
